L-threonine biosynthesis in Leptospira gomenensis

Class: Amino-acid biosynthesis. Proteins placed by automatic annotation (unreviewed entries).

Sub-pathway: L-threonine from L-aspartate
Step 1 of 5: aspartate kinase (EC 2.7.2.4). Genes: EHQ17_04030 (A0A5F1YDV6)
  L-aspartate + ATP = 4-phospho-L-aspartate + ADP [RHEA:23776]
Step 2 of 5: aspartate-semialdehyde dehydrogenase (EC 1.2.1.11). Genes: asd (EHQ17_01560, A0A5F1YXK9)
  L-aspartate 4-semialdehyde + phosphate + NADP(+) = 4-phospho-L-aspartate + NADPH + H(+) [RHEA:24284]
Step 3 of 5: homoserine dehydrogenase (EC 1.1.1.3). Genes: EHQ17_11445 (A0A5F1YAE6)
  L-homoserine + NADP(+) = L-aspartate 4-semialdehyde + NADPH + H(+) [RHEA:15761]
Step 4 of 5: homoserine kinase (EC 2.7.1.39). Genes: thrB (EHQ17_06910, A0A5F1YCP5)
  L-homoserine + ATP = O-phospho-L-homoserine + ADP + H(+) [RHEA:13985]
